Organism: Daucus carota
Source: MapMan bin assignment (PLAZA 5.0)

Calnexin/calreticulin chaperone system (9):
DCAR_002150, DCAR_006698, DCAR_007892, DCAR_016330, DCAR_024201, DCAR_025274, DCAR_025633, DCAR_026114, DCAR_030005

BiP chaperone system (18):
DCAR_015389, DCAR_009276, DCAR_023486, DCAR_013333, DCAR_009834, DCAR_009836, DCAR_002877, DCAR_025575, DCAR_026315, DCAR_004213, DCAR_007560, DCAR_008149, DCAR_005773, DCAR_008146, DCAR_026316, DCAR_021366, DCAR_020841, DCAR_004192

MapMan bin: Protein homeostasis > protein quality control > ER Quality Control (ERQC) machinery
Identifier: 19.1.1
Parent bin: Protein homeostasis > protein quality control
Child terms with annotated genes: Protein homeostasis > protein quality control > ER Quality Control (ERQC) machinery > calnexin/calreticulin chaperone system (9); Protein homeostasis > protein quality control > ER Quality Control (ERQC) machinery > BiP chaperone system (18)
